Organism: Lodderomyces orthopsilosis Co 90-125. Proteins placed by automatic annotation (unreviewed entries).

Other members. Genes: CORT_0C03530 (H8X3T9)

Pathway: L-alanine degradation via transaminase pathway (amino-acid degradation) in Lodderomyces orthopsilosis Co 90-125.
